Organism: Candidatus Ochrobactrum gambitense, genome GCA_023650615.1 (Alphaproteobacteria); 8 of 10 orthologous groups of one pathway present.

- AllB, Dihydroorotase (COG0044; EC 3.5.2.3): NBV76_06000 (URQ76307.1, 444 aa), NBV76_08030 (URQ74486.1, 485 aa)
- PyrD, Dihydroorotate dehydrogenase (COG0167; EC 1.3.5.2): NBV76_07790 (URQ74439.1, 364 aa), NBV76_07975 (URQ74475.1, 436 aa)
- PyrE, Orotate phosphoribosyltransferase (COG0461; EC 2.4.2.10): NBV76_06075 (URQ76320.1, 192 aa)
- PyrF, Orotidine-5'-phosphate decarboxylase (COG0284; EC 4.1.1.23): NBV76_09695 (URQ74797.1, 233 aa)
- Adk, Adenylate kinase (COG0563; EC 2.7.4.3): NBV76_02950 (URQ75755.1, 194 aa), NBV76_06155 (URQ74143.1, 176 aa)
- PyrH, Uridylate kinase (COG0528; EC 2.7.4.22): NBV76_04590 (URQ76049.1, 240 aa)
- Ndk, Nucleoside diphosphate kinase (COG0105; EC 2.7.4.6): NBV76_05865 (URQ76283.1, 140 aa)
- PyrG, CTP synthase (UTP-ammonia lyase) (COG0504; EC 6.3.4.2): NBV76_04475 (URQ76027.1, 542 aa)
Not found in this genome: PyrB (COG0540), PyrC (COG0418)

Pathway or system: Pyrimidine biosynthesis.
